S-adenosylmethioninamine biosynthesis in Bacillus gobiensis

Class: Amine and polyamine biosynthesis. Proteins placed by automatic annotation (unreviewed entries).

Sub-pathway: S-adenosylmethioninamine from S-adenosyl-L-methionine
Step 1 of 1: adenosylmethionine decarboxylase (EC 4.1.1.50). Genes: speH (AM592_10525, A0A0M4FK34)
  S-adenosyl-L-methionine + H(+) = S-adenosyl 3-(methylsulfanyl)propylamine + CO2 [RHEA:15981]
